Organism: Corynebacterium pelargi. Proteins placed by automatic annotation (unreviewed entries).

Sub-pathway: D-alanine from L-alanine
Step 1 of 1: alanine racemase (EC 5.1.1.1). Genes: alr (CPELA_08950, A0A410WAR9)
  L-alanine = D-alanine [RHEA:20249]

Pathway: D-alanine biosynthesis (amino-acid biosynthesis) in Corynebacterium pelargi.
